Organism: Fusarium anthophilum. Proteins placed by automatic annotation (unreviewed entries).

Other members. Genes: FANTH_12171 (A0A8H4YUD1), FANTH_6212 (A0A8H4ZJJ5), FANTH_4021 (A0A8H4ZRT8), FANTH_647 (A0A8H4ZXL6)

Pathway: protein sumoylation (protein modification) in Fusarium anthophilum.
